L-serine biosynthesis in Trichococcus pasteurii

Class: Amino-acid biosynthesis. Proteins placed by automatic annotation (unreviewed entries).

Sub-pathway: L-serine from 3-phospho-D-glycerate
Step 1 of 3: phosphoglycerate dehydrogenase (EC 1.1.1.95); 2-oxoglutarate reductase (EC 1.1.1.399). Genes: TPAS_1454 (A0A1W1IFH7)
  (2R)-3-phosphoglycerate + NAD(+) = 3-phosphooxypyruvate + NADH + H(+) [RHEA:12641]
  (R)-2-hydroxyglutarate + NAD(+) = 2-oxoglutarate + NADH + H(+) [RHEA:49612]
Step 2 of 3: phosphoserine transaminase (EC 2.6.1.52). Genes: serC (TPAS_1453, A0A1W1IFI0)
  O-phospho-L-serine + 2-oxoglutarate = 3-phosphooxypyruvate + L-glutamate [RHEA:14329]
  4-(phosphooxy)-L-threonine + 2-oxoglutarate = (R)-3-hydroxy-2-oxo-4-phosphooxybutanoate + L-glutamate [RHEA:16573]
